L-tryptophan biosynthesis in Methanocaldococcus lauensis

Class: Amino-acid biosynthesis. Proteins placed by automatic annotation (unreviewed entries).

Sub-pathway: L-tryptophan from chorismate
Step 1 of 5: anthranilate synthase (EC 4.1.3.27). Genes: trpE (MLAUSG7_1500, A0A8D6PU09)
  chorismate + L-glutamine = anthranilate + pyruvate + L-glutamate + H(+) [RHEA:21732]
Step 2 of 5: anthranilate phosphoribosyltransferase (EC 2.4.2.18). Genes: trpD (MLAUSG7_0471, A0A8D6PUX4)
  N-(5-phospho-beta-D-ribosyl)anthranilate + diphosphate = 5-phospho-alpha-D-ribose 1-diphosphate + anthranilate [RHEA:11768]
Step 3 of 5: phosphoribosylanthranilate isomerase (EC 5.3.1.24). Genes: trpF (MLAUSG7_0278, A0A8D6SYR3)
  N-(5-phospho-beta-D-ribosyl)anthranilate = 1-(2-carboxyphenylamino)-1-deoxy-D-ribulose 5-phosphate [RHEA:21540]
Step 4 of 5: indole-3-glycerol-phosphate synthase (EC 4.1.1.48). Genes: trpC (MLAUSG7_0056, A0A8D6SYB0)
  1-(2-carboxyphenylamino)-1-deoxy-D-ribulose 5-phosphate + H(+) = (1S,2R)-1-C-(indol-3-yl)glycerol 3-phosphate + CO2 + H2O [RHEA:23476]
Step 5 of 5: tryptophan synthase (EC 4.2.1.20). Genes: trpA (MLAUSG7_1520, A0A8D6PXT6), trpB (MLAUSG7_1519, A0A8D6T180)
  (1S,2R)-1-C-(indol-3-yl)glycerol 3-phosphate + L-serine = D-glyceraldehyde 3-phosphate + L-tryptophan + H2O [RHEA:10532]
